Peptidoglycan biosynthesis in Aneurinibacillus soli

Class: Cell wall biogenesis. Proteins placed by automatic annotation (unreviewed entries).

Member: D-alanine--D-alanine ligase (EC 6.3.2.4). Genes: ddl (CB4_01417, A0A0U5AZ16)
  2 D-alanine + ATP = D-alanyl-D-alanine + ADP + phosphate + H(+) [RHEA:11224]
Member: UDP-N-acetylmuramate dehydrogenase (EC 1.3.1.98). Genes: murB (CB4_01665, A0A0U5C693)
  UDP-N-acetyl-alpha-D-muramate + NADP(+) = UDP-N-acetyl-3-O-(1-carboxyvinyl)-alpha-D-glucosamine + NADPH + H(+) [RHEA:12248]
Member: glutamate racemase (EC 5.1.1.3). Genes: murI (CB4_01118, A0A0U5AT20)
  L-glutamate = D-glutamate [RHEA:12813]
Member: UDP-N-acetylmuramoyl-L-alanine--D-glutamate ligase (EC 6.3.2.9). Genes: murD (CB4_01662, A0A0U5AZQ5)
  UDP-N-acetyl-alpha-D-muramoyl-L-alanine + D-glutamate + ATP = UDP-N-acetyl-alpha-D-muramoyl-L-alanyl-D-glutamate + ADP + phosphate + H(+) [RHEA:16429]
Member: UDP-N-acetylglucosamine 1-carboxyvinyltransferase (EC 2.5.1.7). Genes: murA (CB4_01666, A0A0U4NF90), murAB (CB4_00565, A0A0U5B452), murAA (CB4_00613, A0A0U5B498)
  phosphoenolpyruvate + UDP-N-acetyl-alpha-D-glucosamine = UDP-N-acetyl-3-O-(1-carboxyvinyl)-alpha-D-glucosamine + phosphate [RHEA:18681]
Member: UDP-N-acetylmuramate--L-alanine ligase (EC 6.3.2.8). Genes: murC (CB4_01147, A0A0U5AXK2)
  UDP-N-acetyl-alpha-D-muramate + L-alanine + ATP = UDP-N-acetyl-alpha-D-muramoyl-L-alanine + ADP + phosphate + H(+) [RHEA:23372]
Member: UDP-N-acetylmuramoyl-L-alanyl-D-glutamate--2,6-diaminopimelate ligase (EC 6.3.2.13). Genes: murE (CB4_01660, A0A0U5BH27)
  UDP-N-acetyl-alpha-D-muramoyl-L-alanyl-D-glutamate + meso-2,6-diaminopimelate + ATP = UDP-N-acetyl-alpha-D-muramoyl-L-alanyl-gamma-D-glutamyl-meso-2,6-diaminopimelate + ADP + phosphate + H(+) [RHEA:23676]
Member: UDP-N-acetylmuramoyl-tripeptide--D-alanyl-D-alanine ligase (EC 6.3.2.10). Genes: murF_1 (CB4_01421, A0A0U4NEB4)
  D-alanyl-D-alanine + UDP-N-acetyl-alpha-D-muramoyl-L-alanyl-gamma-D-glutamyl-meso-2,6-diaminopimelate + ATP = UDP-N-acetyl-alpha-D-muramoyl-L-alanyl-gamma-D-glutamyl-meso-2,6-diaminopimeloyl-D-alanyl-D-alanine + ADP + phosphate + H(+) [RHEA:28374]
Member: phospho-N-acetylmuramoyl-pentapeptide-transferase (EC 2.7.8.13). Genes: mraY (CB4_01661, A0A0U5B2E7)
  UDP-N-acetyl-alpha-D-muramoyl-L-alanyl-gamma-D-glutamyl-meso-2,6-diaminopimeloyl-D-alanyl-D-alanine + di-trans,octa-cis-undecaprenyl phosphate = di-trans,octa-cis-undecaprenyl diphospho-N-acetyl-alpha-D-muramoyl-L-alanyl-D-glutamyl-meso-2,6-diaminopimeloyl-D-alanyl-D-alanine + UMP [RHEA:28386]
Member: undecaprenyldiphospho-muramoylpentapeptide beta-N-acetylglucosaminyltransferase (EC 2.4.1.227). Genes: murG (CB4_01664, A0A0U5AYY9)
  di-trans,octa-cis-undecaprenyl diphospho-N-acetyl-alpha-D-muramoyl-L-alanyl-D-glutamyl-meso-2,6-diaminopimeloyl-D-alanyl-D-alanine + UDP-N-acetyl-alpha-D-glucosamine = di-trans,octa-cis-undecaprenyl diphospho-[N-acetyl-alpha-D-glucosaminyl-(1->4)]-N-acetyl-alpha-D-muramoyl-L-alanyl-D-glutamyl-meso-2,6-diaminopimeloyl-D-alanyl-D-alanine + UDP + H(+) [RHEA:31227]
Other members. Genes: ykuD_3 (CB4_03580, A0A0U4NL47), CB4_01299 (A0A0U5ATQ0), ykuD_1 (CB4_00985, A0A0U5AXU4), dacF (CB4_03284, A0A0U5B394), dacA (CB4_00373, A0A0U5B3N8), ykuD_2 (CB4_00997, A0A0U5B7A4), murJ_1 (CB4_01095, A0A0U5BFI9)
